Serine biosynthesis in Colwellia psychrerythraea 34H BAA-681

Genome GCF_000012325.1 (Gammaproteobacteria); 4 of 4 orthologous groups present.

- SerA, Phosphoglycerate dehydrogenase (COG0111; EC 1.1.1.95): CPS_RS06870 (WP_011042380.1, 417 aa), CPS_RS17025 (WP_011044555.1, 393 aa)
  (2R)-3-phosphoglycerate + NAD(+) = 3-phosphooxypyruvate + NADH + H(+)
- SerC, Phosphoserine aminotransferase (COG1932; EC 2.6.1.52): CPS_RS10375 (WP_011043146.1, 361 aa)
  (1) O-phospho-L-serine + 2-oxoglutarate = 3-phosphooxypyruvate + L-glutamate. (2) 4-(phosphooxy)-L-threonine + 2-oxoglutarate = (R)-3-hydroxy-2-oxo-4-phosphooxybutanoate + L-glutamate
- SerB, Phosphoserine phosphatase (COG0560; EC 3.1.3.3): CPS_RS04935 (WP_041736683.1, 336 aa)
  (1) O-phospho-L-serine + H2O = L-serine + phosphate. (2) O-phospho-D-serine + H2O = D-serine + phosphate
- GlyA, Glycine/serine hydroxymethyltransferase (COG0112; EC 2.1.2.1): CPS_RS03250 (WP_011041578.1, 419 aa), CPS_RS11010 (WP_011043287.1, 417 aa), CPS_RS17205 (WP_011044592.1, 431 aa), CPS_RS18030 (WP_011044775.1, 417 aa)
  (6R)-5,10-methylene-5,6,7,8-tetrahydrofolate + glycine + H2O = (6S)-5,6,7,8-tetrahydrofolate + L-serine
